Menaquinone biosynthesis in Apibacter raozihei HY041

Genome GCF_004014855.1 (Bacteroidota); 7 of 12 orthologous groups present.

- MenF, Isochorismate synthase (COG1169; EC 5.4.4.2): EOV51_RS10380 (WP_128152460.1, 337 aa)
- MenD, 2-succinyl-5-enolpyruvyl-6-hydroxy-3-cyclohexene-1-carboxylate synthase (COG1165; EC 2.2.1.9): EOV51_RS07640 (WP_128151502.1, 555 aa)
- MenH, 2-succinyl-6-hydroxy-2,4-cyclohexadiene-1-carboxylate synthase (COG0596; EC 4.2.99.20): EOV51_RS04190 (WP_128150164.1, 254 aa), EOV51_RS04580 (WP_128150314.1, 259 aa), EOV51_RS05705 (WP_128150767.1, 254 aa), EOV51_RS05940 (WP_128150861.1, 254 aa), EOV51_RS09620 (WP_128152223.1, 231 aa), EOV51_RS11735 (WP_128152716.1, 262 aa), EOV51_RS13680 (WP_128153089.1, 281 aa)
- MenE/FadK, O-succinylbenzoic acid-CoA ligase (COG0318; EC 6.2.1.26): EOV51_RS04725 (WP_128150366.1, 510 aa), EOV51_RS07540 (WP_128151465.1, 333 aa)
- MenB, 1,4-dihydroxy-2-naphthoyl-CoA synthase (COG0447; EC 4.1.3.36): EOV51_RS04560 (WP_128150306.1, 272 aa)
- FadM, 1,4-dihydroxy-2-naphthoyl-CoA hydrolase (COG0824; EC 3.1.2.28): EOV51_RS00560 (WP_128148778.1, 138 aa), EOV51_RS01790 (WP_128149251.1, 624 aa), EOV51_RS02285 (WP_128149462.1, 164 aa), EOV51_RS05340 (WP_128150631.1, 134 aa), EOV51_RS10255 (WP_128152437.1, 170 aa), EOV51_RS14560 (WP_128153255.1, 136 aa)
- MenA, 1,4-dihydroxy-2-naphthoate polyprenyltransferase (COG1575; EC 2.5.1.74): EOV51_RS05070 (WP_128150497.1, 307 aa)
Not found in this genome: MenC (COG1441), MqnA (COG1427), Add (COG1816), MtnN (COG0775), MqnD (COG2107)
